# Fructose and mannose metabolism - Syngnathoides biaculeatus (alligator pipefish)
KEGG pathway sbia00051
Organism: Syngnathoides biaculeatus (alligator pipefish) (Eukaryotes > Animals > Fishes > other Teleostei)
Derived from the reference map by orthology, which does not show that the pathway is active here.
Class: Metabolism > Carbohydrate metabolism

GDP-Man biosynthesis, Man => GDP-Man (module M01015, complete in this genome):
Step 1: D-Mannose => D-Mannose 6-phosphate. ATP + D-Mannose <=> ADP + D-Mannose 6-phosphate (R01326, EC 2.7.1.1). Catalysed by hexokinase: 133491696, 133497989, hk2 (133499189), 133506548.
Step 2: D-Mannose 6-phosphate <=> D-Mannose 1-phosphate (R01818, EC 5.4.2.8). Catalysed by phosphomannomutase: pmm2 (133506035), pmm1 (133514520).
Step 3: D-Mannose 1-phosphate => GDP-mannose. GTP + D-Mannose 1-phosphate <=> Diphosphate + GDP-mannose (R00885, EC 2.7.7.13). Catalysed by mannose-1-phosphate guanylyltransferase: gmppb (133507954), gmppaa (133512550).

GDP-L-Fuc biosynthesis, GDP-Man => GDP-L-Fuc (module M01016, complete in this genome):
Step 1: GDP-mannose => GDP-4-dehydro-6-deoxy-D-mannose. GDP-mannose <=> GDP-4-dehydro-6-deoxy-D-mannose + H2O (R00888, EC 4.2.1.47). Catalysed by GDPmannose 4,6-dehydratase: gmds (133502990).
Step 2: GDP-4-dehydro-6-deoxy-D-mannose => GDP-L-fucose. GDP-L-fucose + NADP+ <=> GDP-4-dehydro-6-deoxy-D-mannose + NADPH + H+ (R05692, EC 1.1.1.271). Catalysed by GDP-L-fucose synthase: 133503069.

Further reactions:
  D-Fructose 6-phosphate <=> D-Mannose 6-phosphate. D-Mannose 6-phosphate <=> D-Fructose 6-phosphate (R00772, EC 5.3.1.8). Catalysed by mannose-6-phosphate isomerase: mpi (133501647).
  D-Fructose => D-Fructose 6-phosphate. ATP + D-Fructose <=> ADP + D-Fructose 6-phosphate (R00760, EC 2.7.1.1). Catalysed by hexokinase: 133491696, 133497989, hk2, 133506548.
  D-Fructose 6-phosphate => D-Fructose 1,6-bisphosphate. ATP + D-Fructose 6-phosphate <=> ADP + D-Fructose 1,6-bisphosphate (R00756, EC 2.7.1.11). Catalysed by 6-phosphofructokinase 1: pfkpa (133492622), pfkma (133495913), pfkmb (133507562), pfkpb (133511230), pfkla (133511958).
  D-Fructose 1,6-bisphosphate => D-Fructose 6-phosphate. D-Fructose 1,6-bisphosphate + H2O <=> D-Fructose 6-phosphate + Orthophosphate (R00762, EC 3.1.3.11). Catalysed by fructose-1,6-bisphosphatase I: 133491184, fbp2 (133499306), 133499882.
  D-Fructose 1,6-bisphosphate <=> D-Glyceraldehyde 3-phosphate. D-Fructose 1,6-bisphosphate <=> Glycerone phosphate + D-Glyceraldehyde 3-phosphate (R01068, EC 4.1.2.13). Catalysed by fructose-bisphosphate aldolase, class I: aldocb (133491654), aldoab (133496027), aldoca (133504809), aldob (133508506), 133515045.
  D-Glyceraldehyde 3-phosphate <=> Glycerone phosphate (R01015, EC 5.3.1.1). Catalysed by triosephosphate isomerase (TIM): tpi1b (133500741).
  beta-D-Fructose 2,6-bisphosphate => D-Fructose 6-phosphate. beta-D-Fructose 2,6-bisphosphate + H2O <=> D-Fructose 6-phosphate + Orthophosphate (R00763, EC 3.1.3.46). Catalysed by 6-phosphofructo-2-kinase / fructose-2,6-biphosphatase 3: pfkfb3 (133493609); fructose-2,6-bisphosphatase: tigara (133502286); 6-phosphofructo-2-kinase / fructose-2,6-biphosphatase 1: 133504616, pfkfb1 (133514221); 6-phosphofructo-2-kinase / fructose-2,6-biphosphatase 2: pfkfb2b (133507149), 133513192; 6-phosphofructo-2-kinase / fructose-2,6-biphosphatase 4: pfkfb4b (133507459), 133507504.
  D-Fructose => D-Fructose 1-phosphate. ATP + D-Fructose <=> ADP + D-Fructose 1-phosphate (R00866, EC 2.7.1.3). Catalysed by ketohexokinase: khk (133507639).
  D-Fructose 1-phosphate <=> Glycerone phosphate + D-Glyceraldehyde (R02568, EC 4.1.2.13). Catalysed by fructose-bisphosphate aldolase, class I: aldocb, aldoab, aldoca, aldob, 133515045.
  D-Glyceraldehyde => D-Glyceraldehyde 3-phosphate. ATP + D-Glyceraldehyde <=> ADP + D-Glyceraldehyde 3-phosphate (R01059, EC 2.7.1.28). Catalysed by triose/dihydroxyacetone kinase / FAD-AMP lyase (cyclizing): tkfc (133494350).
  beta-D-Fructose 2,6-bisphosphate => beta-D-Fructose 6-phosphate. beta-D-Fructose 2,6-bisphosphate + H2O <=> beta-D-Fructose 6-phosphate + Orthophosphate (R02731, EC 3.1.3.46). Catalysed by 6-phosphofructo-2-kinase / fructose-2,6-biphosphatase 3: pfkfb3; fructose-2,6-bisphosphatase: tigara.
  D-Sorbitol <=> D-Fructose. D-Sorbitol + NAD+ <=> D-Fructose + NADH + H+ (R00875, EC 1.1.1.14). Catalysed by L-iditol 2-dehydrogenase: sord (133498511).
  D-Sorbitol <=> alpha-D-Glucose. D-Sorbitol + NADP+ <=> alpha-D-Glucose + NADPH + H+ (R01787, EC 1.1.1.21). Catalysed by aldehyde reductase: 133493587.
  L-Fucose => L-Fucose 1-phosphate. ATP + L-Fucose <=> ADP + L-Fucose 1-phosphate (R03161, EC 2.7.1.52). Catalysed by fucokinase: 133511736.
  L-Fucose 1-phosphate <=> GDP-L-fucose. GTP + L-Fucose 1-phosphate <=> Diphosphate + GDP-L-fucose (R01951, EC 2.7.7.30). Catalysed by fucose-1-phosphate guanylyltransferase: fpgt (133503108).

Modules complete in this genome:
  GDP-L-Fuc biosynthesis, GDP-Man => GDP-L-Fuc (M01016)
  GDP-Man biosynthesis, Man => GDP-Man (M01015)
  GDP-Man biosynthesis, Fru-6P => GDP-Man (M01000)
